MapMan bin: Cell cycle organisation > mitosis and meiosis > chromatin condensation > condensin II complex > component CAP-D2B
Species: Citrus clementina
Database: MapMan bin assignment (PLAZA 5.0)
Identifier: 13.3.1.3.1
Parent bin: Cell cycle organisation > mitosis and meiosis > chromatin condensation > condensin II complex

Genes assigned to this bin (1):
- LOC18032759 (condensin-2 complex subunit D3)
